Path2Models BMID000000141291: Polyketide sugar unit biosynthesis
Organism: Canis familiaris
1 reaction and 1 gene.
The model assigns no subsystems; reactions are grouped by the KEGG pathway of their KEGG reaction, so a group may be only a fragment of its pathway. Arrows are two-way because the pipeline did not curate directions.

reaction | equation | compartment | EC | gene rule | PMID
dTDPglucose 4,6-hydro-lyase | H2O + dTDP-4-dehydro-6-deoxy-alpha-D-glucose ⇌ dTDP-alpha-D-glucose | intracellular | 4.2.1.46 | TGDS | -